Protein export - Leptospira gorisiae
KEGG pathway lgor03060
Organism: Leptospira gorisiae (Prokaryotes > Bacteria > Spirochaetota > Leptospira)
Derived from the reference map by orthology, which does not show that the pathway is active here.
Only part of this genome's gene assignments is listed here.
Class: Genetic Information Processing > Folding, sorting and degradation

[Genes]
- secA (AB3N59_08165): preprotein translocase subunit SecA [K03070; EC 7.4.2.8]
- secE (AB3N59_03370): preprotein translocase subunit SecE [K03073]
- secF (AB3N59_06660): preprotein translocase subunit SecF [K03074]
- secG (AB3N59_07575): preprotein translocase subunit SecG [K03075]
- secY (AB3N59_03550): preprotein translocase subunit SecY [K03076]
- lepB (AB3N59_01945): signal peptidase I [K03100; EC 3.4.21.89]
- lepB (AB3N59_05770): signal peptidase I [K03100; EC 3.4.21.89]
- lepB (AB3N59_07600): signal peptidase I [K03100; EC 3.4.21.89]
- lepB (AB3N59_12905): signal peptidase I [K03100; EC 3.4.21.89]
- tatC (AB3N59_08050): sec-independent protein translocase protein TatC [K03118]
- yajC (AB3N59_06645): preprotein translocase subunit YajC [K03210]
- yidC (AB3N59_00770): YidC/Oxa1 family membrane protein insertase [K03217]
